# ADIPOQ
Organism: Sus scrofa

Receptors in cell-cell communication lists:
1. ADIPOR1: listed by ConnectomeDB2025; inferred from the human pair; PMID 12802337
2. ADIPOR2: listed by ConnectomeDB2025; inferred from the human pair; PMID 12802337
3. CDH13: listed by ConnectomeDB2025; inferred from the human pair; PMID 15210937
4. LOC100515837: listed by ConnectomeDB2025; inferred from the human pair; PMID 34403808